Pyridoxal 5'-phosphate salvage pathway

Organism: Oryza punctata
Source: Plant Reactome R-OPU-1119534; GO: pyridoxal 5'-phosphate salvage (GO:0009443)

Inferred computationally, by protein orthology, from the curated rice pathway; names of forms and residue numbers follow that pathway's proteins.

Part of: Cofactor biosyntheses

Steps, following the curated links (steps without a link are placed after those that make their inputs):

1. ATP+pyridoxamine->ADP+pyridoxamine 5'-phosphate
Reaction: ATP + PXA => PXAP + ADP
Compartment: cytosol
Catalysed by: OPUNC12G16300, pyridoxal kinase activity (EC 2.7.1.35)
Where:
  PXA = pyridoxamine
  PXAP = pyridoxamine 5'-phosphate
Followed by: step 2

2. Pyridoxamine-phosphate oxidase
Reaction: PXAP + H2O + O2 => H2O2 + NH3 + PXLP
Compartment: cytosol
Catalysed by: pyridoxal 5'-phosphate synthase, pyridoxamine phosphate oxidase activity (EC 1.4.3.5)
Where:
  PXLP = pyridoxal 5'-phosphate(2-)
  pyridoxal 5'-phosphate synthase = any of Homologues of pyridoxamine 5'-phosphate oxidase family protein (LOC_OS03G02450.1), OPUNC02G02960, OPUNC10G07100
  Homologues of pyridoxamine 5'-phosphate oxidase family protein (LOC_OS03G02450.1) = any of OPUNC03G01120

3. pyridoxal 5'-phosphate synthase
Reaction: PDXP + O2 => H2O2 + PXLP
Compartment: cytosol
Catalysed by: pyridoxal 5'-phosphate synthase, pyridoxamine phosphate oxidase activity (EC 1.4.3.5)
Where:
  PDXP = pyridoxine 5'-phosphate

4. Pyridoxal kinase
Reaction: ATP + PXL => ADP + PXLP
Compartment: cytosol
Catalysed by: OPUNC12G16300, pyridoxal kinase activity (EC 2.7.1.35)
Where:
  PXL = pyridoxal

Participating genes (4): OPUNC02G02960, OPUNC03G01120, OPUNC10G07100, OPUNC12G16300